LOC107823205 targets (part 2 of 4)
Nicotiana tabacum, PlantRegMap

Genes with the motif in their promoter, continued:
LOC107778639, LOC107778640, LOC107778667, LOC107778673, LOC107778677, LOC107778684, LOC107778724, LOC107778727, LOC107778730, LOC107778735, LOC107778755, LOC107778791, LOC107778801, LOC107778820, LOC107778831, LOC107778856, LOC107778872, LOC107778881, LOC107778904, LOC107778906, LOC107778942, LOC107778947, LOC107778949, LOC107778976, LOC107778982,
LOC107778987, LOC107778991, LOC107778997, LOC107778999, LOC107779001, LOC107779007, LOC107779008, LOC107779014, LOC107779015, LOC107779018, LOC107779087, LOC107779127, LOC107779142, LOC107779152, LOC107779163, LOC107779185, LOC107779202, LOC107779209, LOC107779210, LOC107779216, LOC107779224, LOC107779235, LOC107779236, LOC107779262, LOC107779268,
LOC107779279, LOC107779295, LOC107779310, LOC107779313, LOC107779342, LOC107779349, LOC107779353, LOC107779360, LOC107779363, LOC107779367, LOC107779372, LOC107779373, LOC107779384, LOC107779395, LOC107779400, LOC107779402, LOC107779414, LOC107779415, LOC107779429, LOC107779436, LOC107779437, LOC107779444, LOC107779446, LOC107779462, LOC107779484,
LOC107779486, LOC107779493, LOC107779502, LOC107779540, LOC107779546, LOC107779550, LOC107779559, LOC107779563, LOC107779568, LOC107779578, LOC107779583, LOC107779649, LOC107779671, LOC107779673, LOC107779679, LOC107779697, LOC107779703, LOC107779713, LOC107779724, LOC107779735, LOC107779738, LOC107779739, LOC107779766, LOC107779778, LOC107779788,
LOC107779797, LOC107779802, LOC107779804, LOC107779806, LOC107779829, LOC107779835, LOC107779852, LOC107779891, LOC107779910, LOC107779927, LOC107779947, LOC107779948, LOC107779962, LOC107779974, LOC107779997, LOC107780008, LOC107780024, LOC107780040, LOC107780046, LOC107780051, LOC107780058, LOC107780060, LOC107780061, LOC107780077, LOC107780108,
LOC107780121, LOC107780152, LOC107780169, LOC107780177, LOC107780182, LOC107780184, LOC107780188, LOC107780190, LOC107780206, LOC107780211, LOC107780224, LOC107780234, LOC107780236, LOC107780237, LOC107780242, LOC107780273, LOC107780292, LOC107780328, LOC107780332, LOC107780338, LOC107780369, LOC107780377, LOC107780404, LOC107780426, LOC107780429,
LOC107780430, LOC107780437, LOC107780484, LOC107780493, LOC107780500, LOC107780507, LOC107780542, LOC107780588, LOC107780608, LOC107780614, LOC107780673, LOC107780715, LOC107780728, LOC107780746, LOC107780750, LOC107780753, LOC107780768, LOC107780809, LOC107780812, LOC107780820, LOC107780827, LOC107780838, LOC107780845, LOC107780857, LOC107780865,
LOC107780866, LOC107780868, LOC107780873, LOC107780874, LOC107780877, LOC107780878, LOC107780885, LOC107780907, LOC107780908, LOC107780913, LOC107780916, LOC107780924, LOC107780927, LOC107780928, LOC107780939, LOC107780949, LOC107780952, LOC107780963, LOC107780971, LOC107780978, LOC107780985, LOC107780996, LOC107781016, LOC107781020, LOC107781023,
LOC107781027, LOC107781040, LOC107781045, LOC107781049, LOC107781061, LOC107781074, LOC107781081, LOC107781097, LOC107781099, LOC107781129, LOC107781145, LOC107781153, LOC107781159, LOC107781181, LOC107781185, LOC107781194, LOC107781205, LOC107781238, LOC107781245, LOC107781247, LOC107781254, LOC107781259, LOC107781266, LOC107781269, LOC107781270,
LOC107781281, LOC107781282, LOC107781293, LOC107781305, LOC107781310, LOC107781311, LOC107781318, LOC107781340, LOC107781342, LOC107781353, LOC107781368, LOC107781370, LOC107781400, LOC107781414, LOC107781417, LOC107781429, LOC107781438, LOC107781461, LOC107781481, LOC107781493, LOC107781494, LOC107781501, LOC107781504, LOC107781506, LOC107781518,
LOC107781527, LOC107781552, LOC107781557, LOC107781558, LOC107781563, LOC107781602, LOC107781614, LOC107781624, LOC107781630, LOC107781633, LOC107781636, LOC107781637, LOC107781650, LOC107781651, LOC107781659, LOC107781664, LOC107781691, LOC107781693, LOC107781694, LOC107781722, LOC107781723, LOC107781734, LOC107781744, LOC107781745, LOC107781759,
LOC107781764, LOC107781873, LOC107781883, LOC107781889, LOC107781891, LOC107781904, LOC107781935, LOC107781938, LOC107781948, LOC107781950, LOC107781977, LOC107781986, LOC107781988, LOC107782006, LOC107782024, LOC107782028, LOC107782033, LOC107782034, LOC107782038, LOC107782039, LOC107782046, LOC107782057, LOC107782066, LOC107782071, LOC107782078,
LOC107782089, LOC107782120, LOC107782139, LOC107782149, LOC107782155, LOC107782161, LOC107782162, LOC107782165, LOC107782171, LOC107782207, LOC107782219, LOC107782252, LOC107782256, LOC107782267, LOC107782270, LOC107782310, LOC107782321, LOC107782328, LOC107782341, LOC107782349, LOC107782356, LOC107782364, LOC107782371, LOC107782378, LOC107782384,
LOC107782386, LOC107782392, LOC107782395, LOC107782399, LOC107782406, LOC107782412, LOC107782415, LOC107782419, LOC107782422, LOC107782423, LOC107782452, LOC107782459, LOC107782471, LOC107782479, LOC107782481, LOC107782486, LOC107782494, LOC107782499, LOC107782501, LOC107782520, LOC107782532, LOC107782533, LOC107782544, LOC107782564, LOC107782572,
LOC107782585, LOC107782586, LOC107782590, LOC107782605, LOC107782607, LOC107782635, LOC107782663, LOC107782664, LOC107782673, LOC107782682, LOC107782688, LOC107782695, LOC107782696, LOC107782705, LOC107782720, LOC107782741, LOC107782761, LOC107782789, LOC107782821, LOC107782840, LOC107782853, LOC107782856, LOC107782879, LOC107782882, LOC107782886,
LOC107782898, LOC107782931, LOC107782952, LOC107782970, LOC107782981, LOC107783001, LOC107783016, LOC107783063, LOC107783070, LOC107783099, LOC107783106, LOC107783111, LOC107783120, LOC107783149, LOC107783176, LOC107783179, LOC107783198, LOC107783205, LOC107783214, LOC107783219, LOC107783228, LOC107783237, LOC107783247, LOC107783258, LOC107783260,
LOC107783262, LOC107783274, LOC107783280, LOC107783305, LOC107783332, LOC107783351, LOC107783422, LOC107783428, LOC107783460, LOC107783463, LOC107783525, LOC107783535, LOC107783542, LOC107783570, LOC107783599, LOC107783609, LOC107783617, LOC107783618, LOC107783624, LOC107783626, LOC107783631, LOC107783642, LOC107783650, LOC107783653, LOC107783659,
LOC107783687, LOC107783711, LOC107783715, LOC107783739, LOC107783740, LOC107783766, LOC107783769, LOC107783789, LOC107783819, LOC107783852, LOC107783855, LOC107783856, LOC107783862, LOC107783863, LOC107783881, LOC107783882, LOC107783902, LOC107783948, LOC107783951, LOC107783957, LOC107783959, LOC107783966, LOC107783968, LOC107784012, LOC107784025,
LOC107784036, LOC107784039, LOC107784060, LOC107784061, LOC107784067, LOC107784071, LOC107784075, LOC107784076, LOC107784082, LOC107784084, LOC107784099, LOC107784131, LOC107784143, LOC107784164, LOC107784167, LOC107784168, LOC107784169, LOC107784173, LOC107784197, LOC107784205, LOC107784211, LOC107784215, LOC107784238, LOC107784240, LOC107784245,
LOC107784260, LOC107784276, LOC107784278, LOC107784283, LOC107784284, LOC107784291, LOC107784320, LOC107784347, LOC107784360, LOC107784365, LOC107784414, LOC107784420, LOC107784422, LOC107784433, LOC107784448, LOC107784469, LOC107784471, LOC107784475, LOC107784489, LOC107784490, LOC107784501, LOC107784524, LOC107784532, LOC107784541, LOC107784553,
LOC107784557, LOC107784593, LOC107784595, LOC107784610, LOC107784617, LOC107784633, LOC107784640, LOC107784647, LOC107784659, LOC107784664, LOC107784679, LOC107784690, LOC107784707, LOC107784708, LOC107784713, LOC107784717, LOC107784731, LOC107784737, LOC107784751, LOC107784755, LOC107784756, LOC107784769, LOC107784781, LOC107784792, LOC107784793,
LOC107784818, LOC107784843, LOC107784852, LOC107784866, LOC107784868, LOC107784869, LOC107784894, LOC107784908, LOC107784910, LOC107784918, LOC107784946, LOC107784995, LOC107785010, LOC107785074, LOC107785076, LOC107785092, LOC107785099, LOC107785106, LOC107785107, LOC107785133, LOC107785170, LOC107785171, LOC107785190, LOC107785192, LOC107785208,
LOC107785221, LOC107785232, LOC107785233, LOC107785243, LOC107785250, LOC107785254, LOC107785296, LOC107785313, LOC107785316, LOC107785339, LOC107785358, LOC107785360, LOC107785364, LOC107785366, LOC107785403, LOC107785408, LOC107785409, LOC107785416, LOC107785454, LOC107785459, LOC107785476, LOC107785490, LOC107785491, LOC107785503, LOC107785528,
LOC107785531, LOC107785532, LOC107785537, LOC107785547, LOC107785596, LOC107785597, LOC107785612, LOC107785633, LOC107785652, LOC107785660, LOC107785678, LOC107785686, LOC107785690, LOC107785695, LOC107785707, LOC107785709, LOC107785714, LOC107785759, LOC107785786, LOC107785788, LOC107785800, LOC107785806, LOC107785816, LOC107785817, LOC107785833,
LOC107785840, LOC107785854, LOC107785866, LOC107785899, LOC107785907, LOC107785910, LOC107785917, LOC107785969, LOC107785983, LOC107785985, LOC107785994, LOC107786010, LOC107786011, LOC107786019, LOC107786026, LOC107786031, LOC107786050, LOC107786081, LOC107786082, LOC107786083, LOC107786098, LOC107786103, LOC107786120, LOC107786132, LOC107786151,
LOC107786155, LOC107786158, LOC107786181, LOC107786205, LOC107786219, LOC107786236, LOC107786254, LOC107786257, LOC107786270, LOC107786276, LOC107786287, LOC107786289, LOC107786301, LOC107786312, LOC107786314, LOC107786318, LOC107786340, LOC107786355, LOC107786401, LOC107786410, LOC107786426, LOC107786454, LOC107786460, LOC107786461, LOC107786474,
LOC107786480, LOC107786483, LOC107786485, LOC107786486, LOC107786487, LOC107786501, LOC107786518, LOC107786522, LOC107786539, LOC107786561, LOC107786584, LOC107786600, LOC107786610, LOC107786657, LOC107786668, LOC107786680, LOC107786688, LOC107786713, LOC107786727, LOC107786734, LOC107786736, LOC107786754, LOC107786760, LOC107786774, LOC107786810,
LOC107786817, LOC107786818, LOC107786839, LOC107786840, LOC107786845, LOC107786853, LOC107786869, LOC107786872, LOC107786877, LOC107786878, LOC107786888, LOC107786893, LOC107786908, LOC107786913, LOC107786918, LOC107786925, LOC107786934, LOC107786947, LOC107786958, LOC107786974, LOC107786980, LOC107787003, LOC107787006, LOC107787032, LOC107787033,
LOC107787036, LOC107787044, LOC107787054, LOC107787056, LOC107787060, LOC107787076, LOC107787083, LOC107787089, LOC107787092, LOC107787108, LOC107787117, LOC107787118, LOC107787120, LOC107787131, LOC107787188, LOC107787210, LOC107787231, LOC107787241, LOC107787249, LOC107787255, LOC107787273, LOC107787278, LOC107787302, LOC107787314, LOC107787339,
LOC107787354, LOC107787357, LOC107787359, LOC107787362, LOC107787377, LOC107787379, LOC107787392, LOC107787393, LOC107787412, LOC107787413, LOC107787415, LOC107787424, LOC107787434, LOC107787438, LOC107787439, LOC107787443, LOC107787452, LOC107787462, LOC107787473, LOC107787486, LOC107787492, LOC107787520, LOC107787523, LOC107787528, LOC107787542,
LOC107787550, LOC107787552, LOC107787562, LOC107787565, LOC107787566, LOC107787567, LOC107787588, LOC107787611, LOC107787613, LOC107787650, LOC107787652, LOC107787655, LOC107787681, LOC107787683, LOC107787692, LOC107787693, LOC107787714, LOC107787716, LOC107787736, LOC107787766, LOC107787767, LOC107787772, LOC107787791, LOC107787806, LOC107787813,
LOC107787822, LOC107787825, LOC107787827, LOC107787841, LOC107787857, LOC107787874, LOC107787883, LOC107787884, LOC107787915, LOC107787945, LOC107787960, LOC107787963, LOC107787964, LOC107787981, LOC107787982, LOC107787995, LOC107788002, LOC107788007, LOC107788041, LOC107788042, LOC107788060, LOC107788099, LOC107788111, LOC107788116, LOC107788118,
LOC107788124, LOC107788125, LOC107788128, LOC107788130, LOC107788132, LOC107788136, LOC107788137, LOC107788169, LOC107788181, LOC107788183, LOC107788189, LOC107788219, LOC107788222, LOC107788279, LOC107788289, LOC107788291, LOC107788292, LOC107788299, LOC107788305, LOC107788314, LOC107788318, LOC107788342, LOC107788364, LOC107788381, LOC107788417,
LOC107788433, LOC107788436, LOC107788457, LOC107788464, LOC107788468, LOC107788488, LOC107788492, LOC107788560, LOC107788570, LOC107788576, LOC107788612, LOC107788615, LOC107788616, LOC107788633, LOC107788664, LOC107788674, LOC107788676, LOC107788684, LOC107788735, LOC107788786, LOC107788792, LOC107788797, LOC107788799, LOC107788810, LOC107788842,
LOC107788846, LOC107788851, LOC107788853, LOC107788856, LOC107788866, LOC107788874, LOC107788879, LOC107788897, LOC107788900, LOC107788903, LOC107788913, LOC107788935, LOC107788941, LOC107788946, LOC107788948, LOC107788952, LOC107789018, LOC107789034, LOC107789048, LOC107789052, LOC107789056, LOC107789058, LOC107789079, LOC107789082, LOC107789086,
LOC107789087, LOC107789090, LOC107789091, LOC107789098, LOC107789101, LOC107789107, LOC107789110, LOC107789136, LOC107789139, LOC107789143, LOC107789153, LOC107789167, LOC107789175, LOC107789178, LOC107789182, LOC107789194, LOC107789200, LOC107789206, LOC107789207, LOC107789222, LOC107789234, LOC107789252, LOC107789264, LOC107789271, LOC107789290,
LOC107789297, LOC107789311, LOC107789326, LOC107789350, LOC107789355, LOC107789374, LOC107789377, LOC107789397, LOC107789406, LOC107789414, LOC107789415, LOC107789436, LOC107789440, LOC107789442, LOC107789455, LOC107789467, LOC107789471, LOC107789479, LOC107789505, LOC107789521, LOC107789522, LOC107789524, LOC107789531, LOC107789547, LOC107789556,
LOC107789559, LOC107789563, LOC107789573, LOC107789596, LOC107789626, LOC107789627, LOC107789642, LOC107789648, LOC107789651, LOC107789652, LOC107789674, LOC107789684, LOC107789685, LOC107789689, LOC107789698, LOC107789720, LOC107789741, LOC107789762, LOC107789772, LOC107789778, LOC107789790, LOC107789793, LOC107789796, LOC107789809, LOC107789810,
LOC107789845, LOC107789852, LOC107789875, LOC107789885, LOC107789899, LOC107789901, LOC107789907, LOC107789921, LOC107789923, LOC107789954, LOC107789959, LOC107789965, LOC107789977, LOC107790001, LOC107790005, LOC107790030, LOC107790037, LOC107790051, LOC107790059, LOC107790067, LOC107790068, LOC107790075, LOC107790088, LOC107790121, LOC107790124,
LOC107790138, LOC107790154, LOC107790159, LOC107790160, LOC107790172, LOC107790177, LOC107790191, LOC107790192, LOC107790197, LOC107790201, LOC107790215, LOC107790244, LOC107790246, LOC107790275, LOC107790300, LOC107790318, LOC107790324, LOC107790337, LOC107790344, LOC107790345, LOC107790411, LOC107790414, LOC107790415, LOC107790422, LOC107790428,
LOC107790447, LOC107790458, LOC107790471, LOC107790476, LOC107790534, LOC107790544, LOC107790547, LOC107790559, LOC107790568, LOC107790571, LOC107790583, LOC107790592, LOC107790606, LOC107790612, LOC107790614, LOC107790655, LOC107790659, LOC107790660, LOC107790676, LOC107790716, LOC107790734, LOC107790743, LOC107790763, LOC107790765, LOC107790774,
LOC107790778, LOC107790793, LOC107790797, LOC107790798, LOC107790800, LOC107790817, LOC107790874, LOC107790883, LOC107790906, LOC107790918, LOC107790935, LOC107790944, LOC107790973, LOC107790993, LOC107790995, LOC107791004, LOC107791005, LOC107791023, LOC107791028, LOC107791055, LOC107791059, LOC107791088, LOC107791098, LOC107791108, LOC107791119,
LOC107791120, LOC107791132, LOC107791143, LOC107791146, LOC107791147, LOC107791152, LOC107791156, LOC107791169, LOC107791171, LOC107791210, LOC107791222, LOC107791244, LOC107791260, LOC107791310, LOC107791311, LOC107791324, LOC107791345, LOC107791364, LOC107791371, LOC107791386, LOC107791401, LOC107791414, LOC107791421, LOC107791422, LOC107791439,
LOC107791447, LOC107791476, LOC107791486, LOC107791494, LOC107791519, LOC107791524, LOC107791532, LOC107791539, LOC107791548, LOC107791551, LOC107791558, LOC107791575, LOC107791577, LOC107791580, LOC107791581, LOC107791595, LOC107791608, LOC107791611, LOC107791617, LOC107791620, LOC107791621, LOC107791624, LOC107791655, LOC107791656, LOC107791666,
LOC107791673, LOC107791686, LOC107791721, LOC107791735, LOC107791754, LOC107791758, LOC107791770, LOC107791846, LOC107791849, LOC107791850, LOC107791851, LOC107791859, LOC107791863, LOC107791868, LOC107791875, LOC107791894, LOC107791902, LOC107791905, LOC107791930, LOC107791943, LOC107791951, LOC107791952, LOC107791985, LOC107792020, LOC107792024,
LOC107792051, LOC107792054, LOC107792070, LOC107792075, LOC107792094, LOC107792097, LOC107792105, LOC107792111, LOC107792118, LOC107792120, LOC107792121, LOC107792129, LOC107792164, LOC107792180, LOC107792193, LOC107792195, LOC107792199, LOC107792204, LOC107792209, LOC107792216, LOC107792217, LOC107792223, LOC107792233, LOC107792236, LOC107792255,
LOC107792260, LOC107792263, LOC107792278, LOC107792282, LOC107792293, LOC107792300, LOC107792314, LOC107792317, LOC107792351, LOC107792352, LOC107792364, LOC107792373, LOC107792374, LOC107792375, LOC107792376, LOC107792380, LOC107792382, LOC107792403, LOC107792404, LOC107792428, LOC107792434, LOC107792450, LOC107792466, LOC107792468, LOC107792479,
LOC107792500, LOC107792512, LOC107792588, LOC107792610, LOC107792619, LOC107792622, LOC107792649, LOC107792650, LOC107792654, LOC107792672, LOC107792678, LOC107792689, LOC107792713, LOC107792726, LOC107792741, LOC107792757, LOC107792758, LOC107792762, LOC107792767, LOC107792781, LOC107792799, LOC107792800, LOC107792818, LOC107792823, LOC107792849,
LOC107792865, LOC107792868, LOC107792870, LOC107792889, LOC107792897, LOC107792943, LOC107792946, LOC107792965, LOC107792975, LOC107792978, LOC107792984, LOC107792989, LOC107792992, LOC107792996, LOC107793001, LOC107793010, LOC107793013, LOC107793019, LOC107793024, LOC107793035, LOC107793039, LOC107793051, LOC107793053, LOC107793070, LOC107793079,
LOC107793087, LOC107793109, LOC107793134, LOC107793146, LOC107793154, LOC107793155, LOC107793160, LOC107793161, LOC107793165, LOC107793168, LOC107793179, LOC107793193, LOC107793195, LOC107793229, LOC107793234, LOC107793248, LOC107793250, LOC107793252, LOC107793268, LOC107793276, LOC107793288, LOC107793304, LOC107793314, LOC107793325, LOC107793326,
LOC107793329, LOC107793331, LOC107793335, LOC107793347, LOC107793374, LOC107793375, LOC107793376, LOC107793381, LOC107793401, LOC107793427, LOC107793433, LOC107793435, LOC107793444, LOC107793453, LOC107793466, LOC107793473, LOC107793479, LOC107793480, LOC107793482, LOC107793485, LOC107793502, LOC107793503, LOC107793507, LOC107793548, LOC107793567,
LOC107793581, LOC107793583, LOC107793592, LOC107793620, LOC107793622, LOC107793630, LOC107793656, LOC107793664, LOC107793665, LOC107793690, LOC107793695, LOC107793696, LOC107793699, LOC107793745, LOC107793747, LOC107793763, LOC107793779, LOC107793813, LOC107793827, LOC107793835, LOC107793837, LOC107793847, LOC107793849, LOC107793854, LOC107793868,
LOC107793874, LOC107793879, LOC107793905, LOC107793927, LOC107793930, LOC107793962, LOC107793964, LOC107793973, LOC107793980, LOC107793984, LOC107794016, LOC107794041, LOC107794045, LOC107794061, LOC107794067, LOC107794078, LOC107794101, LOC107794102, LOC107794104, LOC107794111, LOC107794118, LOC107794122, LOC107794123, LOC107794145, LOC107794169,
LOC107794209, LOC107794229, LOC107794244, LOC107794247, LOC107794256, LOC107794264, LOC107794270, LOC107794288, LOC107794311, LOC107794316, LOC107794328, LOC107794336, LOC107794352, LOC107794369, LOC107794376, LOC107794385, LOC107794405, LOC107794411, LOC107794433, LOC107794447, LOC107794448, LOC107794449, LOC107794458, LOC107794459, LOC107794463,
LOC107794482, LOC107794483, LOC107794505, LOC107794534, LOC107794542, LOC107794544, LOC107794567, LOC107794572, LOC107794580, LOC107794587, LOC107794590, LOC107794598, LOC107794639, LOC107794654, LOC107794689, LOC107794710, LOC107794722, LOC107794746, LOC107794757, LOC107794767, LOC107794773, LOC107794784, LOC107794792, LOC107794807, LOC107794822,
LOC107794842, LOC107794854, LOC107794857, LOC107794880, LOC107794883, LOC107794886, LOC107794891, LOC107794909, LOC107794918, LOC107794943, LOC107794955, LOC107794965, LOC107794967, LOC107794969, LOC107794970, LOC107794971, LOC107794974, LOC107794978, LOC107794985, LOC107794987, LOC107794996, LOC107795022, LOC107795044, LOC107795046, LOC107795052,
LOC107795064, LOC107795072, LOC107795084, LOC107795110, LOC107795115, LOC107795118, LOC107795131, LOC107795144, LOC107795148, LOC107795152, LOC107795160, LOC107795172, LOC107795182, LOC107795183, LOC107795195, LOC107795245, LOC107795249, LOC107795250, LOC107795264, LOC107795268, LOC107795283, LOC107795291, LOC107795304, LOC107795315, LOC107795319,
LOC107795325, LOC107795351, LOC107795358, LOC107795359, LOC107795369, LOC107795377, LOC107795388, LOC107795403, LOC107795431, LOC107795446, LOC107795447, LOC107795450, LOC107795453, LOC107795466, LOC107795497, LOC107795511, LOC107795530, LOC107795533, LOC107795545, LOC107795556, LOC107795563, LOC107795564, LOC107795588, LOC107795612, LOC107795618,
LOC107795619, LOC107795626, LOC107795627, LOC107795637, LOC107795646, LOC107795661, LOC107795663, LOC107795677, LOC107795678, LOC107795692, LOC107795693, LOC107795720, LOC107795738, LOC107795739, LOC107795747, LOC107795752, LOC107795756, LOC107795775, LOC107795799, LOC107795814, LOC107795820, LOC107795822, LOC107795834, LOC107795838, LOC107795870,
LOC107795883, LOC107795892, LOC107795902, LOC107795905, LOC107795913, LOC107795934, LOC107795970, LOC107795976, LOC107795978, LOC107796002, LOC107796008, LOC107796032, LOC107796047, LOC107796058, LOC107796065, LOC107796066, LOC107796067, LOC107796071, LOC107796078, LOC107796113, LOC107796139, LOC107796146, LOC107796154, LOC107796172, LOC107796205,
LOC107796211, LOC107796223, LOC107796224, LOC107796227, LOC107796237, LOC107796238, LOC107796244, LOC107796245, LOC107796253, LOC107796264, LOC107796269, LOC107796286, LOC107796326, LOC107796388, LOC107796393, LOC107796397, LOC107796410, LOC107796414, LOC107796417, LOC107796428, LOC107796434, LOC107796442, LOC107796465, LOC107796466, LOC107796477,
LOC107796484, LOC107796513, LOC107796523, LOC107796529, LOC107796540, LOC107796545, LOC107796551, LOC107796557, LOC107796568, LOC107796591, LOC107796598, LOC107796612, LOC107796630, LOC107796649, LOC107796665, LOC107796666, LOC107796681, LOC107796698, LOC107796718, LOC107796728, LOC107796741, LOC107796746, LOC107796748, LOC107796751, LOC107796771,
LOC107796783, LOC107796787, LOC107796788, LOC107796796, LOC107796810, LOC107796820, LOC107796831, LOC107796832, LOC107796836, LOC107796868, LOC107796887, LOC107796893, LOC107796899, LOC107796903, LOC107796954, LOC107796991, LOC107797006, LOC107797028, LOC107797030, LOC107797031, LOC107797049, LOC107797088, LOC107797095, LOC107797099, LOC107797108,
LOC107797114, LOC107797119, LOC107797120, LOC107797134, LOC107797141, LOC107797148, LOC107797172, LOC107797175, LOC107797181, LOC107797185, LOC107797192, LOC107797194, LOC107797200, LOC107797207, LOC107797209, LOC107797232, LOC107797238, LOC107797249, LOC107797283, LOC107797299, LOC107797304, LOC107797327, LOC107797332, LOC107797337, LOC107797345
